A KEGG organism pathway
Organism: Francisella salina (Prokaryotes > Bacteria > other Gammaproteobacteria > Francisella)
Genes are placed on KEGG's reference pathway by orthology. The organism may not use every step.

Reactions
Ammonia => L-Glutamine. ATP + L-Glutamate + Ammonia <=> ADP + Orthophosphate + L-Glutamine (R00253, EC 6.3.1.2). Catalysed by glutamine synthetase: F7308_0166.
L-Glutamate <=> Ammonia. L-Glutamate + NADP+ + H2O <=> 2-Oxoglutarate + Ammonia + NADPH + H+ (R00248, EC 1.4.1.4). Catalysed by glutamate dehydrogenase (NADP+): F7308_0706.
CO2 => HCO3-. HCO3- + H+ <=> CO2 + H2O (R10092, EC 4.2.1.1). Catalysed by carbonic anhydrase: F7308_1591.

This pathway is Nitrogen metabolism - Francisella salina.
KEGG pathway frt00910
Class: Metabolism > Energy metabolism
